Phosphatidylethanolamine biosynthesis in Pedobacter duraquae

Class: Phospholipid metabolism. Proteins placed by automatic annotation (unreviewed entries).

Sub-pathway: phosphatidylethanolamine from CDP-diacylglycerol
Step 2 of 2: phosphatidylserine decarboxylase (EC 4.1.1.65). Genes: psd (CLV32_4505, A0A4R6ICA8)
  a 1,2-diacyl-sn-glycero-3-phospho-L-serine + H(+) = a 1,2-diacyl-sn-glycero-3-phosphoethanolamine + CO2 [RHEA:20828]
